AGORA2 Acidaminobacter hydrogenoformans DSM 2784, a genome-scale metabolic model of Acidaminobacter hydrogenoformans DSM 2784: subsystems with one or two reactions

Carbon fixation pathways in prokaryotes
- 3-hydroxypropanoyl-CoA(4-) <=> H2O + acryloyl-CoA(4-) in the cytosol. 3-Hydroxypropionyl-CoA hydro-lyase, encoded by BLP63_RS00470.

Aminobenzoate degradation
- 4-nitrophenyl phosphate(2-) + H2O => H+ + phosphate + 4-Hydroxynitrobenzene, p-Nitrophenol in the cytosol. 4-Nitrophenyl phosphate phosphohydrolase (EC 3.1.3.1, 3.1.3.2, 3.1.3.41), encoded by BLP63_RS09865 or BLP63_RS12925 or BLP63_RS00325 or BLP63_RS15930.

Biotin metabolism
- 8-Amino-7-oxononanoate + S-Adenosyl-L-methionine <=> S-Adenosyl-4-methylthio-2-oxobutanoate + 7,8-Diaminononanoate in the cytosol. adenosylmethionine-8-amino-7-oxononanoate transaminase (EC 2.6.1.62), encoded by BLP63_RS12255.
- Holocarboxylase (biotin covalent bound to Lys residue of apoC) + ATP + Bicarbonate => ADP + Carboxybiotin-carboxyl-carrier protein + H+ + phosphate in the cytosol. biotin-carboxyl-carrier-protein:carbon-dioxide ligase (ADP-forming), encoded by BLP63_RS06720 and unknown gene and BLP63_RS06725 and unknown gene.

Glutathione metabolism
- L-cysteinylglycine + H2O => L-cysteine + Glycine in the cytosol. Alanyl Aminopeptidase (Cys-Gly) (EC 3.4.11.1, 3.4.11.2, 3.4.11.23, 3.4.13.-, 3.4.13.18), encoded by BLP63_RS15450 or (BLP63_RS08260 or BLP63_RS16160 or BLP63_RS10995) or (BLP63_RS09925 or BLP63_RS04430).
- L-cysteinylglycine + L-glutamate => Reduced glutathione + H2O in the cytosol. Gamma-glutamyltransferase (EC 2.3.2.2), no gene assigned.

Heme synthesis
- Coproporphyrinogen III + 2 H+ + O2 => 2 CO2 + 2 H2O + Protoporphyrinogen IX in the cytosol. Coproporphyrinogen Oxidase (O2 Required) (EC 1.3.3.3), encoded by BLP63_RS03040.

Others
- NG,NG-Dimethyl-L-arginine + H2O <=> L-citrulline + Dimethylamine in the cytosol. NG,NG-Dimethyl-L-arginine dimethylamidohydrolase (EC 3.5.3.18), encoded by BLP63_RS12690 or BLP63_RS00180 or BLP63_RS13540 or BLP63_RS13530.
- H2O + Peptide-L-methionine + Oxidized thioredoxin <=> Peptide-L-methionine (R)-S-oxide + Reduced thioredoxin in the cytosol. Peptide-methionine thioredoxin-disulfide S-oxidoreductase, encoded by BLP63_RS04500 or BLP63_RS01150 or BLP63_RS06280.

Ascorbate and aldarate metabolism
- D-glucarate(2-) => 5-Dehydro-4-deoxy-D-glucarate + H2O in the cytosol. glucarate dehydratase (EC 4.2.1.40), encoded by BLP63_RS01345.
- D-glucarate(2-) => 2-Dehydro-3-deoxy-D-glucarate + H2O in the cytosol. D-glucarate hydro-lyase (EC 4.2.1.40), encoded by BLP63_RS01345.

tRNA Charging
- ATP + L-glutamate + tRNA (Glu) => AMP + L-Glutamyl-tRNA(Glu) + Diphosphate in the cytosol. Glutamyl-tRNA synthetase (EC 6.1.1.17), encoded by BLP63_RS15790.

Tetrahydrobiopterin metabolism
- GTP + H2O => 7,8-dihydroneopterin 3-triphosphate(4-) + Formate + H+ in the cytosol. GTP Cyclohydrolase I (EC 3.5.4.16), encoded by BLP63_RS04365.
- 4a-hydroxytetrahydrobiopterin => 6,7-dihydrobiopterin + H2O in the cytosol. Tetrahydrobiopterin-4A-Carbinolamine Dehydratase, encoded by BLP63_RS13860.

Miscellaneous
- CO2 + H2O <=> H+ + Bicarbonate in the cytosol. Carboxylic Acid Dissociation (EC 4.2.1.1), encoded by BLP63_RS16040.

Biosynthesis of siderophore group nonribosomal peptides
- H2O + Isochorismate => 2,3-Dihydro-2,3-dihydroxybenzoate + Pyruvate in the cytosol. isochorismatase (EC 3.3.2.1), encoded by BLP63_RS05440.

Inositol phosphate metabolism
- myo-inositol + NAD+ => 2-Inosose + H+ + NADH in the cytosol. inositol 2 dehydrogenase (EC 1.1.1.18), encoded by BLP63_RS08870 or BLP63_RS14805.

Squalene and cholesterol synthesis
- Isopentenyl diphosphate <=> Dimethylallyl diphosphate in the cytosol. Isopentenyl-Diphosphate D-Isomerase (EC 5.3.3.2), encoded by BLP63_RS13885.

Benzoate degradation
- cis,cis-Muconate + H+ <=> mucolactone in the cytosol. muconate cycloisomerase (EC 5.5.1.1), encoded by BLP63_RS08925.

Oxidative phosphorylation
- H2O + Diphosphate => H+ + 2 phosphate in the cytosol. Inorganic Diphosphatase (EC 3.6.1.1), encoded by BLP63_RS07380.

Lipoate metabolism
- ATP + Lipoate <=> lipoyl-AMP(1-) + Diphosphate in the cytosol. RE1944 (EC 2.3.1.65), encoded by BLP63_RS13200.

Selenoamino acid metabolism
- ATP + H2O + Selenide => AMP + phosphate + Selenophosphate in the cytosol. Selenophosphate Synthase (EC 2.7.9.3), encoded by BLP63_RS03145.

Nucleotide sugar metabolism
- dTDP-glucose(2-) => dTDP-4-dehydro-6-deoxy-alpha-D-glucose(2-) + H2O in the cytosol. DTDPglucose 4, 6-Dehydratase (EC 4.2.1.46), encoded by BLP63_RS08490 or BLP63_RS13680.

ROS detoxification
- Hydrogen peroxide + Reduced thioredoxin => 2 H2O + Oxidized thioredoxin in the cytosol. hydrogen peroxide reductase (thioredoxin) (EC 1.11.1.7), encoded by BLP63_RS13970 or BLP63_RS09995 or BLP63_RS15720.
- 2 Hydrogen peroxide => 2 H2O + O2 in the cytosol. Hydrogen-Peroxide:Hydrogen-Peroxide Oxidoreductase Ec:1.11.1.6, encoded by BLP63_RS06620.

Thiamine metabolism
- ATP + L-cysteine + 1-deoxy-D-xylulose 5-phosphate + L-tyrosine => 4-Hydroxy-benzyl alcohol + 4-Methyl-5-(2-phosphoethyl)-thiazole + L-alanine + AMP + CO2 + H2O + H+ + Diphosphate in the cytosol. thiazole phosphate synthesis, encoded by unknown genes and (BLP63_RS06780 or BLP63_RS13410 or BLP63_RS00780 or BLP63_RS14755) and unknown gene.
- ATP + Thiamin => AMP + H+ + Thiamine diphosphate in the cytosol. Thiamin Pyrophosphokinase (Ec 2.7.6.2), encoded by BLP63_RS02430.

Sulfur metabolism
- H+ + NADPH + Oxidized thioredoxin <=> NADP+ + Reduced thioredoxin in the cytosol. Thioredoxin reductase (EC 1.8.1.9), encoded by BLP63_RS05460 or BLP63_RS10000 or BLP63_RS15715 or BLP63_RS08585.

Tyrosine metabolism
- 2-Oxoglutarate + L-tyrosine <=> 3-(4-hydroxyphenyl)pyruvate + L-glutamate in the cytosol. Tyrosine Transaminase (EC 2.6.1.1, 2.6.1.5, 2.6.1.57, 2.6.1.9), encoded by (BLP63_RS00190 or BLP63_RS10040 or BLP63_RS00480 or BLP63_RS13725 or BLP63_RS05585 or BLP63_RS08205 or BLP63_RS10870) or (BLP63_RS05585 or BLP63_RS00480) or ((BLP63_RS14815 or BLP63_RS05540 or BLP63_RS10850) and unknown gene).